# Protein modification > phosphorylation > TKL protein kinase superfamily > receptor-like protein kinase (RLCK-II)

Organism: Arabidopsis thaliana
Source: MapMan bin assignment (MapMan store resource 532)

Genes assigned to this bin (1):
- ATSIK (Protein kinase superfamily protein)

Identifier: 18.4.1.33
Parent bin: Protein modification > phosphorylation > TKL protein kinase superfamily
